L-homocysteine biosynthesis in Asanoa ishikariensis

Class: Amino-acid biosynthesis. Proteins placed by automatic annotation (unreviewed entries).

Sub-pathway: L-homocysteine from S-adenosyl-L-homocysteine
Step 1 of 1: adenosylhomocysteinase (EC 3.13.2.1). Genes: ahcY (SAMN05421684_0917, A0A1H3LRF2), ahcY (SAMN05421684_1352, A0A1H3MEH1)
  S-adenosyl-L-homocysteine + H2O = L-homocysteine + adenosine [RHEA:21708]
